A KEGG organism pathway
Organism: Mycobacterium seoulense (Prokaryotes > Bacteria > Actinomycetota > Mycobacterium)
Genes are placed on KEGG's reference pathway by orthology. The organism may not use every step.

Reactions:
  L-Aspartate => 4-Phospho-L-aspartate. ATP + L-Aspartate <=> ADP + 4-Phospho-L-aspartate (R00480, EC 2.7.2.4). Catalysed by aspartate kinase: ask (MSEO_36330).
  Sulfate => Adenylyl sulfate. ATP + Sulfate <=> Diphosphate + Adenylyl sulfate (R00529, EC 2.7.7.4). Catalysed by bifunctional enzyme CysN/CysC: cysNC (MSEO_24930); sulfate adenylyltransferase subunit 2: cysD (MSEO_24940); sulfate adenylyltransferase: MSEO_25970.
  Pyruvate + L-Aspartate 4-semialdehyde => (2S,4S)-4-Hydroxy-2,3,4,5-tetrahydrodipicolinate. L-Aspartate 4-semialdehyde + Pyruvate <=> (2S,4S)-4-Hydroxy-2,3,4,5-tetrahydrodipicolinate + H2O (R10147, EC 4.3.3.7). Catalysed by 4-hydroxy-tetrahydrodipicolinate synthase: dapA (MSEO_05850), MSEO_24010.
  (2S,4S)-4-Hydroxy-2,3,4,5-tetrahydrodipicolinate => 2,3,4,5-Tetrahydrodipicolinate. 2,3,4,5-Tetrahydrodipicolinate + NAD+ + H2O <=> (2S,4S)-4-Hydroxy-2,3,4,5-tetrahydrodipicolinate + NADH + H+ (R04198, EC 1.17.1.8). Catalysed by 4-hydroxy-tetrahydrodipicolinate reductase: dapB_1 (MSEO_05650), dapB_2 (MSEO_05670).
  (2S,4S)-4-Hydroxy-2,3,4,5-tetrahydrodipicolinate => 2,3,4,5-Tetrahydrodipicolinate. 2,3,4,5-Tetrahydrodipicolinate + NADP+ + H2O <=> (2S,4S)-4-Hydroxy-2,3,4,5-tetrahydrodipicolinate + NADPH + H+ (R04199, EC 1.17.1.8). Catalysed by 4-hydroxy-tetrahydrodipicolinate reductase: dapB_1, dapB_2.

Other genes on the map:
  asd (MSEO_36320): aspartate-semialdehyde dehydrogenase [K00133; EC 1.2.1.11]

The pathway described above: Monobactam biosynthesis - Mycobacterium seoulense
KEGG pathway mseo00261
Class: Metabolism > Biosynthesis of other secondary metabolites
